Pathway: Methane metabolism - Treponema pallidum subsp. pallidum Nichols
KEGG pathway tpa00680
Organism: Treponema pallidum subsp. pallidum Nichols (Prokaryotes > Bacteria > Spirochaetota > Treponema)
Derived from the reference map by orthology, which does not show that the pathway is active here.
Class: Metabolism > Energy metabolism

Formaldehyde assimilation, ribulose monophosphate pathway (module M00345, partly present):
1. D-Ribulose 5-phosphate + Formaldehyde => D-arabino-Hex-3-ulose 6-phosphate. Reaction R05338. No gene is listed for this step.
2. D-arabino-Hex-3-ulose 6-phosphate => D-Fructose 6-phosphate. Reaction R05339. No gene is listed for this step.
3. D-Fructose 6-phosphate => D-Fructose 1,6-bisphosphate. ATP + D-Fructose 6-phosphate <=> ADP + D-Fructose 1,6-bisphosphate (R00756, EC 2.7.1.11). Catalysed by 6-phosphofructokinase 1: TP_0108.
4. D-Fructose 1,6-bisphosphate <=> D-Glyceraldehyde 3-phosphate. D-Fructose 1,6-bisphosphate <=> Glycerone phosphate + D-Glyceraldehyde 3-phosphate (R01068, EC 4.1.2.13). Catalysed by fructose-bisphosphate aldolase, class II: TP_0662.

Further reactions:
* Glycine => L-Serine. 5,10-Methylenetetrahydrofolate + Glycine + H2O <=> Tetrahydrofolate + L-Serine (R00945, EC 2.1.2.1). Catalysed by glycine hydroxymethyltransferase: TP_0329.
* 2-Phospho-D-glycerate <=> Phosphoenolpyruvate. 2-Phospho-D-glycerate <=> Phosphoenolpyruvate + H2O (R00658, EC 4.2.1.11). Catalysed by enolase 1/2/3: TP_0817.
* Acetate <=> Acetyl phosphate. ATP + Acetate <=> ADP + Acetyl phosphate (R00315, EC 2.7.2.1). Catalysed by acetate kinase: TP_0476.
* Acetyl phosphate <=> Acetyl-CoA. Acetyl-CoA + Orthophosphate <=> CoA + Acetyl phosphate (R00230, EC 2.3.1.8). Catalysed by phosphate acetyltransferase: TP_0094.
* L-Serine => 5,10-Methylenetetrahydromethanopterin. L-Serine + 5,6,7,8-Tetrahydromethanopterin <=> 5,10-Methylenetetrahydromethanopterin + Glycine + H2O (R09099, EC 2.1.2.1). Catalysed by glycine hydroxymethyltransferase: TP_0329.
* 2-Phospho-D-glycerate <=> 3-Phospho-D-glycerate (R01518, EC 5.4.2.11). Catalysed by 2,3-bisphosphoglycerate-dependent phosphoglycerate mutase: TP_0168.
